Pathway: Oxidative phosphorylation - Myxococcus fulvus
KEGG pathway mfb00190
Organism: Myxococcus fulvus (Prokaryotes > Bacteria > Myxococcota > Myxococcus)
Projected from a reference pathway through KEGG orthologs, so not all of it need apply to this organism.
Class: Metabolism > Energy metabolism

Reactions
  Succinate + Quinone => Fumarate + Hydroquinone. Quinone + Succinate <=> Hydroquinone + Fumarate (R02164, EC 1.3.5.1). Catalysed by succinate dehydrogenase flavoprotein subunit: sdhA (MFUL124B02_23705); succinate dehydrogenase iron-sulfur subunit: sdhB (MFUL124B02_23700); succinate dehydrogenase cytochrome b subunit: MFUL124B02_06275.
  Ubiquinone + NADH + H+ => Ubiquinol + NAD+. Ubiquinone + NADH + H+ + 4 H+ <=> Ubiquinol + NAD+ + 4 H+ (R11945, EC 7.1.1.2). Catalysed by NADH-quinone oxidoreductase subunit A: MFUL124B02_17120; NADH-quinone oxidoreductase subunit B: MFUL124B02_17115; NADH-quinone oxidoreductase subunit C: MFUL124B02_17100; NADH-quinone oxidoreductase subunit D: MFUL124B02_17095; NADH-quinone oxidoreductase subunit E: MFUL124B02_06345; NADH-quinone oxidoreductase subunit F: MFUL124B02_06340; NADH-quinone oxidoreductase subunit G: MFUL124B02_17090; NADH-quinone oxidoreductase subunit H: MFUL124B02_17085; NADH-quinone oxidoreductase subunit I: MFUL124B02_17080; NADH-quinone oxidoreductase subunit J: MFUL124B02_06335; NADH-quinone oxidoreductase subunit K: MFUL124B02_06330; NADH-quinone oxidoreductase subunit L: MFUL124B02_06325; NADH-quinone oxidoreductase subunit M: MFUL124B02_06320; NADH-quinone oxidoreductase subunit N: MFUL124B02_06315.

Other genes on the map
  MFUL124B02_08085: FAD-dependent pyridine nucleotide-disulfide oxidoreductase [K03885; EC 1.6.5.9]
  MFUL124B02_31530: protoheme IX farnesyltransferase [K02257; EC 2.5.1.141]
  MFUL124B02_35200: cytochrome C oxidase [K02277; EC 7.1.1.9]
  MFUL124B02_35195: cytochrome C oxidase subunit III [K02276; EC 7.1.1.9]
  MFUL124B02_42735: hypothetical protein [K02276; EC 7.1.1.9]
  MFUL124B02_35190: cytochrome C oxidase subunit I [K02274; EC 7.1.1.9]
  MFUL124B02_42740: cytochrome C oxidase [K02274; EC 7.1.1.9]
  MFUL124B02_35185: cytochrome C oxidase subunit II [K02275; EC 7.1.1.9]
  MFUL124B02_42745: hypothetical protein [K02275; EC 7.1.1.9]
  MFUL124B02_03325: cytochrome oxidase assembly protein [K02259; EC 1.17.99.9]
  MFUL124B02_32340: bifunctional cbb3-type cytochrome C oxidase subunit I/II [K15862; EC 7.1.1.9]
  MFUL124B02_32335: cytochrome oxidase [K00407]
  MFUL124B02_32330: cytochrome oxidase subunit III [K00406]
  MFUL124B02_39870: cytochrome BD ubiquinol oxidase subunit I [K00425; EC 7.1.1.7]
  MFUL124B02_39865: cytochrome BD ubiquinol oxidase subunit II [K00426; EC 7.1.1.7]
  MFUL124B02_02135: hypothetical protein [K08738]
  MFUL124B02_40560: F0F1 ATP synthase subunit alpha [K02111; EC 7.1.2.2, 7.2.2.1]
  MFUL124B02_39940: F0F1 ATP synthase subunit beta [K02112; EC 7.1.2.2, 7.2.2.1]
  MFUL124B02_39950: F0F1 ATP synthase subunit gamma [K02115]
  MFUL124B02_40550: F0F1 ATP synthase subunit delta [K02113]
  MFUL124B02_39930: F0F1 ATP synthase subunit epsilon [K02114]
  MFUL124B02_02415: ATP synthase subunit A [K02108]
  MFUL124B02_02425: ATP synthase subunit B [K02109]
  MFUL124B02_08420: hypothetical protein [K02109]
  MFUL124B02_02420: ATP synthase F0 subunit C [K02110]
  MFUL124B02_32535: inorganic pyrophosphatase [K01507; EC 3.6.1.1]
  MFUL124B02_04895: inorganic pyrophosphatase [K01507; EC 3.6.1.1]
  MFUL124B02_15660: potassium-transporting ATPase subunit C [K01507; EC 3.6.1.1]
  MFUL124B02_00345: polyphosphate kinase [K00937; EC 2.7.4.1]

Modules complete in this genome
  Cytochrome c oxidase, cbb3-type (M00156)
  NADH:quinone oxidoreductase, prokaryotes (M00144)
  Cytochrome c oxidase, prokaryotes (M00155)
  F-type ATPase, prokaryotes and chloroplasts (M00157)
